A KEGG organism pathway
Organism: Fulvitalea axinellae (Prokaryotes > Bacteria > Bacteroidota > Fulvitalea)
Genes are placed on KEGG's reference pathway by orthology. The organism may not use every step.

## Reaction sequence 1 (genes listed for only part of it)
Step 1: Sulfur-carrier protein => Adenylyl-[sulfur-carrier protein]. Reaction R07459. No gene is listed for this step.
Step 2: Adenylyl-[sulfur-carrier protein] => Thiocarboxy-[sulfur-carrier protein]. Reaction R07461. No gene is listed for this step.
Step 3: New starting compound: L-Tyrosine => Iminoglycine. L-Tyrosine + S-Adenosyl-L-methionine + Reduced acceptor <=> Iminoglycine + 4-Cresol + 5'-Deoxyadenosine + L-Methionine + Acceptor (R10246, EC 4.1.99.19). Catalysed by 2-iminoacetate synthase: thiH (FUAX_48090).
Step 4: 1-Deoxy-D-xylulose 5-phosphate + Iminoglycine + Thiocarboxy-[sulfur-carrier protein] => 2-[(2R,5Z)-2-Carboxy-4-methylthiazol-5(2H)-ylidene]ethyl phosphate. 1-Deoxy-D-xylulose 5-phosphate + Iminoglycine + Thiocarboxy-[sulfur-carrier protein] <=> 2-[(2R,5Z)-2-Carboxy-4-methylthiazol-5(2H)-ylidene]ethyl phosphate + Sulfur-carrier protein + 2 H2O (R10247, EC 2.8.1.10). Catalysed by thiazole synthase: thiG (FUAX_48080).
Step 5: 2-[(2R,5Z)-2-Carboxy-4-methylthiazol-5(2H)-ylidene]ethyl phosphate => 2-(2-Carboxy-4-methylthiazol-5-yl)ethyl phosphate. Reaction R09977. No gene is listed for this step.
Step 6: New starting compound: Aminoimidazole ribotide => 4-Amino-2-methyl-5-(phosphooxymethyl)pyrimidine. Aminoimidazole ribotide + S-Adenosyl-L-methionine <=> 4-Amino-2-methyl-5-(phosphooxymethyl)pyrimidine + 5'-Deoxyadenosine + L-Methionine + Formate + CO (R03472, EC 4.1.99.17). Catalysed by phosphomethylpyrimidine synthase: thiC (FUAX_48060).
Step 7: 4-Amino-2-methyl-5-(phosphooxymethyl)pyrimidine => 4-Amino-5-hydroxymethyl-2-methylpyrimidine diphosphate. ATP + 4-Amino-2-methyl-5-(phosphooxymethyl)pyrimidine <=> ADP + 4-Amino-5-hydroxymethyl-2-methylpyrimidine diphosphate (R04509, EC 2.7.4.7). Catalysed by hydroxymethylpyrimidine/phosphomethylpyrimidine kinase: FUAX_09580.
Step 8: 4-Amino-5-hydroxymethyl-2-methylpyrimidine diphosphate + 2-(2-Carboxy-4-methylthiazol-5-yl)ethyl phosphate => Thiamin monophosphate. 4-Amino-5-hydroxymethyl-2-methylpyrimidine diphosphate + 2-(2-Carboxy-4-methylthiazol-5-yl)ethyl phosphate <=> Thiamin monophosphate + Diphosphate + CO2 (R10712, EC 2.5.1.3). Catalysed by thiamine-phosphate pyrophosphorylase: thiE (FUAX_48070), thiE1 (FUAX_48390).
Step 9: Thiamin monophosphate => Thiamin diphosphate. ATP + Thiamin monophosphate <=> ADP + Thiamin diphosphate (R00617, EC 2.7.4.16). Catalysed by thiamine-monophosphate kinase: thiL (FUAX_23630).

## Reaction sequence 2 (genes listed for only part of it)
Step 1: 5-(2-Hydroxyethyl)-4-methylthiazole => 4-Methyl-5-(2-phosphooxyethyl)thiazole. Reaction R04448. No gene is listed for this step.
Step 2: New starting compound: 4-Amino-5-hydroxymethyl-2-methylpyrimidine => 4-Amino-2-methyl-5-(phosphooxymethyl)pyrimidine. ATP + 4-Amino-5-hydroxymethyl-2-methylpyrimidine <=> ADP + 4-Amino-2-methyl-5-(phosphooxymethyl)pyrimidine (R03471, EC 2.7.1.49). Catalysed by hydroxymethylpyrimidine/phosphomethylpyrimidine kinase: FUAX_09580.
Step 3: 4-Amino-2-methyl-5-(phosphooxymethyl)pyrimidine => 4-Amino-5-hydroxymethyl-2-methylpyrimidine diphosphate. Reaction R04509 (FUAX_09580), as in step 7 of reaction sequence 1.
Step 4: 4-Amino-5-hydroxymethyl-2-methylpyrimidine diphosphate + 4-Methyl-5-(2-phosphooxyethyl)thiazole => Thiamin monophosphate. 4-Amino-5-hydroxymethyl-2-methylpyrimidine diphosphate + 4-Methyl-5-(2-phosphooxyethyl)thiazole <=> Diphosphate + Thiamin monophosphate (R03223, EC 2.5.1.3). Catalysed by thiamine-phosphate pyrophosphorylase: thiE, thiE1.

## Further reactions
* Thiamin monophosphate => Thiamine. Thiamin monophosphate + H2O <=> Thiamine + Orthophosphate (R02135, EC 3.1.3.1, 3.1.3.100). Catalysed by alkaline phosphatase: FUAX_26210, FUAX_46610; ribosome biogenesis GTPase / thiamine phosphate phosphatase: rsgA2 (FUAX_03240), FUAX_46020.
* Thiamin diphosphate => Thiamin monophosphate. Thiamin diphosphate + H2O <=> Thiamin monophosphate + Orthophosphate (R00615, EC 3.6.1.-). Catalysed by ribosome biogenesis GTPase / thiamine phosphate phosphatase: rsgA2, FUAX_46020.
* Thiamin diphosphate => Thiamin triphosphate. Thiamin diphosphate + ADP <=> Thiamin triphosphate + AMP (R11319, EC 2.7.4.3). Catalysed by adenylate kinase: adk (FUAX_31770).
* D-Glyceraldehyde 3-phosphate + Pyruvate => 1-Deoxy-D-xylulose 5-phosphate. Pyruvate + D-Glyceraldehyde 3-phosphate <=> 1-Deoxy-D-xylulose 5-phosphate + CO2 (R05636, EC 2.2.1.7). Catalysed by 1-deoxy-D-xylulose-5-phosphate synthase: dxs (FUAX_11690).
* [Enzyme]-cysteine + L-Cysteine => [Enzyme]-S-sulfanylcysteine. [Enzyme]-cysteine + L-Cysteine <=> [Enzyme]-S-sulfanylcysteine + L-Alanine (R07460, EC 2.8.1.7). Catalysed by cysteine desulfurase: FUAX_37840.

The pathway described above: Thiamine metabolism - Fulvitalea axinellae
KEGG pathway fax00730
Class: Metabolism > Metabolism of cofactors and vitamins
